Glutathione metabolism in Gehongia tenuis
Subsystem of 2763655.3 (emmamglass/ProbioticsAndWomensHealth), a genome-scale metabolic model of Gehongia tenuis. It holds 3 reactions and 5 genes.
The model file names no subsystems; reactions are grouped by the subsystem or pathway that their identifiers have in BiGG, VMH, KEGG or MetaCyc, so a group may be only a fragment of its pathway.
Gene identifiers with a prefix, such as csci:HDCHBGLK_03082, appear to be sequence matches in KEGG and can belong to other species.

1. Cytosol Aminopeptidase (rxn31689_c), EC 3.4.11.1, 3.4.11.2, 3.4.11.23
   R-S-Cysteinylglycine + H2O <-> R-S-Alanine + Glycine  (cytosol)
   Genes: csci:HDCHBGLK_03082 or tig:THII_3486 or hhy:Halhy_2292 or tped:TPE_1481

2. L-cysteinylglycine dipeptidase (rxn32991_c), EC 3.4.11.1, 3.4.11.2, 3.4.11.23
   Cys-Gly + H2O <-> Glycine + L-Cysteine  (cytosol)
   Genes: csci:HDCHBGLK_03082 or tig:THII_3486 or hhy:Halhy_2292 or tped:TPE_1481

3. Isocitrate Dehydrogenase (Nadp+) (rxn33806_c), EC 1.1.1.42
   NADP + Isocitrate -> NADPH + CO2 + 2-Oxoglutarate  (cytosol)
   Genes: esr:ES1_16300